Fatty acid biosynthesis in Elaeophora elaphi

Class: Lipid metabolism. Proteins placed by automatic annotation (unreviewed entries).

Member: very-long-chain 3-oxoacyl-CoA synthase (EC 2.3.1.199). Genes: A0A0R3RH45, A0A0R3RJ08, A0A0R3RYN2, A0A0R3RZC2, A0A0R3RZC3, A0A0R3S134
  a very-long-chain acyl-CoA + malonyl-CoA + H(+) = a very-long-chain 3-oxoacyl-CoA + CO2 + CoA [RHEA:32727]
Member: very-long-chain (3R)-3-hydroxyacyl-CoA dehydratase (EC 4.2.1.134). Genes: A0A0R3RWK6
  a very-long-chain (3R)-3-hydroxyacyl-CoA = a very-long-chain (2E)-enoyl-CoA + H2O [RHEA:45812]
Other members. Genes: A0A0R3RJD1
